Organism: Staphylospora marina SCSIO 07575, genome GCF_003856495.1 (Bacilli); 4 of 11 orthologous groups of one pathway present.

- IlvA, Threonine deaminase (COG1171; EC 4.3.1.19): EG886_RS06630 (WP_241154400.1, 320 aa)
  L-threonine = 2-oxobutanoate + NH4(+)
- LeuA, Isopropylmalate synthase (COG0119; EC 2.3.3.13): EG886_RS08425 (WP_124727724.1, 301 aa)
  3-methyl-2-oxobutanoate + acetyl-CoA + H2O = (2S)-2-isopropylmalate + CoA + H(+)
- IlvE, Branched-chain amino acid aminotransferase (COG0115; EC 2.6.1.42): EG886_RS00505 (WP_241154333.1, 292 aa), EG886_RS05435 (WP_124727184.1, 279 aa)
  L-leucine + 2-oxoglutarate = 4-methyl-2-oxopentanoate + L-glutamate
- AspB, Alanine aminotransferase (COG0436; EC 2.6.1.2): EG886_RS06625 (WP_124727396.1, 395 aa), EG886_RS07165 (WP_124727494.1, 397 aa), EG886_RS09330 (WP_124727886.1, 393 aa)
  L-alanine + 2-oxoglutarate = pyruvate + L-glutamate
Not found in this genome: IlvB (COG0028), IlvH (COG0440), IlvC (COG0059), IlvD (COG0129), LeuC (COG0065), LeuD (COG0066), TyrB (COG1448)

Pathway or system: Isoleucine, leucine, valine biosynthesis.
